Glycolysis in Desulfuromonas soudanensis

Class: Carbohydrate degradation. Proteins placed by automatic annotation (unreviewed entries).

Sub-pathway: D-glyceraldehyde 3-phosphate and glycerone phosphate from D-glucose
Step 2 of 4: glucose-6-phosphate isomerase (EC 5.3.1.9). Genes: pgi (DSOUD_1708, A0A0M5IKZ8)
  alpha-D-glucose 6-phosphate = beta-D-fructose 6-phosphate [RHEA:11816]
Step 3 of 4: 6-phosphofructokinase (EC 2.7.1.11). Genes: pfk-2 (DSOUD_2302, A0A0M4D1S0), pfk-1 (DSOUD_2054, A0A0M4D1T2)
  beta-D-fructose 6-phosphate + ATP = beta-D-fructose 1,6-bisphosphate + ADP + H(+) [RHEA:16109]

Sub-pathway: D-glyceraldehyde 3-phosphate from glycerone phosphate
Step 1 of 1: triose-phosphate isomerase (EC 5.3.1.1). Genes: tpi (DSOUD_1775, A0A0M4D0Q5)
  D-glyceraldehyde 3-phosphate = dihydroxyacetone phosphate [RHEA:18585]

Sub-pathway: pyruvate from D-glyceraldehyde 3-phosphate
Step 2 of 5: phosphoglycerate kinase (EC 2.7.2.3). Genes: pgk (DSOUD_1776, A0A0M3QFS0)
  (2R)-3-phosphoglycerate + ATP = (2R)-3-phospho-glyceroyl phosphate + ADP [RHEA:14801]
Step 3 of 5: phosphoglycerate mutase (2,3-diphosphoglycerate-dependent) (EC 5.4.2.11); phosphoglycerate mutase (2,3-diphosphoglycerate-independent) (EC 5.4.2.12). Genes: gpmI (DSOUD_0492, A0A0M3QF15)
  (2R)-2-phosphoglycerate = (2R)-3-phosphoglycerate [RHEA:15901]
Step 4 of 5: phosphopyruvate hydratase (EC 4.2.1.11). Genes: eno (DSOUD_1649, A0A0M4D0G4)
  (2R)-2-phosphoglycerate = phosphoenolpyruvate + H2O [RHEA:10164]
Step 5 of 5: pyruvate kinase (EC 2.7.1.40). Genes: pyk (DSOUD_3571, A0A0M4D9S0)
  pyruvate + ATP = phosphoenolpyruvate + ADP + H(+) [RHEA:18157]
